Organism: Natronoglycomyces albus DSM 106290, genome GCF_016925535.1 (Actinomycetota); 4 of 24 orthologous groups of one pathway present.

- CysG, Uroporphyrinogen-III C-methyltransferase (COG0007; EC 2.1.1.107): JQS30_RS01230 (WP_213171595.1, 526 aa), JQS30_RS12075 (WP_246497906.1, 425 aa)
  uroporphyrinogen III + 2 S-adenosyl-L-methionine = precorrin-2 + 2 S-adenosyl-L-homocysteine + H(+)
- PduO, Cob(II)alamin adenosyltransferase (COG2096; EC 2.5.1.17): JQS30_RS14520 (WP_213170956.1, 198 aa)
  (1) 2 cob(II)alamin + reduced [electron-transfer flavoprotein] + 2 ATP = 2 adenosylcob(III)alamin + 2 triphosphate + oxidized [electron-transfer flavoprotein] + 3 H(+). (2) 2 cob(II)yrinate a,c diamide + reduced [electron-transfer flavoprotein] + 2 ATP = 2 adenosylcob(III)yrinate a,c-diamide + 2 triphosphate + oxidized [electron-transfer flavoprotein] + 3 H(+)
- SirB, Sirohydrochlorin ferrochelatase (COG2138; EC 4.99.1.3): JQS30_RS11650 (WP_213170435.1, 253 aa)
  (1) Co-sirohydrochlorin + 2 H(+) = sirohydrochlorin + Co(2+). (2) Co-precorrin-2 + 3 H(+) = precorrin-2 + Co(2+)
- CobT, NaMN:DMB phosphoribosyltransferase (COG2038; EC 2.4.2.21): JQS30_RS05485 (WP_213172371.1, 367 aa)
  5,6-dimethylbenzimidazole + nicotinate beta-D-ribonucleotide = alpha-ribazole 5'-phosphate + nicotinate + H(+)
Not found in this genome: CobF (COG2243), CobJ (COG1010), CobM (COG2875), CobK (COG2099), CobL (COG2241), CobL (COG2242), CobH (COG2082), CobB (COG1797), CobN (COG1429), CobT2 (COG4547), BtuR (COG2109), CobQ (COG1492), CbiB (COG1270), CobY (COG2266), CobU (COG2087), CobS (COG0368), CbiK (COG4822), CbiG (COG2073), CbiD (COG1903), CbiZ (COG1865)

Pathway or system: Cobalamine/B12 biosynthesis.
